Organism: Oropetium thomaeum
Source: MapMan bin assignment (PLAZA 5.0)

Genes assigned to this bin (2):
- Ot_Chr3_gn33567
- Ot_Chr5_g03823

MapMan bin: Amino acid metabolism > biosynthesis > aspartate family > aspartate-derived amino acids > isoleucine > ketol-acid reductoisomerase
Identifier: 4.1.2.2.8.4
Parent bin: Amino acid metabolism > biosynthesis > aspartate family > aspartate-derived amino acids > isoleucine
